# Cell wall organisation > cell wall proteins > hydroxyproline-rich glycoprotein activities > arabinogalactan-protein activities > Xylogen-type arabinogalactan protein (XYP/XYLP)

Organism: Sorghum bicolor
Source: MapMan bin assignment (PLAZA 5.0)

Genes assigned to this bin (14):
- LOC8078402 (protein YLS3)
- LOC8062957 (non-specific lipid-transfer protein-like protein At2g13820)
- LOC8055286 (non-specific lipid transfer protein GPI-anchored 2)
- LOC8081269 (non-specific lipid transfer protein GPI-anchored 2)
- LOC8060725 (non-specific lipid-transfer protein 4.3)
- LOC8081222 (protein YLS3)
- LOC8077027 (non-specific lipid transfer protein GPI-anchored 2)
- LOC8057480 (non-specific lipid-transfer protein C6)
- LOC8055900 (non-specific lipid transfer protein GPI-anchored 2)
- LOC8060718 (non-specific lipid-transfer protein-like protein At2g13820)
- LOC8061181 (non-specific lipid-transfer protein-like protein At2g13820)
- LOC8060717 (non-specific lipid transfer protein GPI-anchored 2)
- LOC8081897 (non-specific lipid-transfer protein-like protein At2g13820)
- LOC8059836 (protein YLS3)

Identifier: 21.4.1.1.4
Parent bin: Cell wall organisation > cell wall proteins > hydroxyproline-rich glycoprotein activities > arabinogalactan-protein activities
